A KEGG organism pathway
Organism: Stutzerimonas zhaodongensis (Prokaryotes > Bacteria > other Gammaproteobacteria > Stutzerimonas)
The steps and any description are KEGG's general ones. This genome's genes are matched to them by orthology.

Reaction sequence 1
1. Chorismate <=> 4-Hydroxybenzoate. 4-Hydroxybenzoate + Pyruvate <=> Chorismate (R01302, EC 4.1.3.40). Catalysed by chorismate lyase: KQ248_02050.
2. 4-Hydroxybenzoate + all-trans-Polyprenyl diphosphate => 4-Hydroxy-3-polyprenylbenzoate. all-trans-Polyprenyl diphosphate + 4-Hydroxybenzoate <=> 4-Hydroxy-3-polyprenylbenzoate + Diphosphate (R05000, EC 2.5.1.39). Catalysed by 4-hydroxybenzoate polyprenyltransferase: ubiA (KQ248_02055).
3. 4-Hydroxy-3-polyprenylbenzoate => 2-Polyprenylphenol. 2-Polyprenylphenol + CO2 <=> 4-Hydroxy-3-polyprenylbenzoate (R04985, EC 4.1.1.98). Catalysed by 4-hydroxy-3-polyprenylbenzoate decarboxylase: ubiD (KQ248_01465); flavin prenyltransferase: ubiX (KQ248_08855).
4. 2-Polyprenylphenol => 2-Polyprenyl-6-hydroxyphenol. 2-Polyprenylphenol + NADPH + H+ + Oxygen <=> 2-Polyprenyl-6-hydroxyphenol + NADP+ + H2O (R08768, EC 1.14.13.240). Catalysed by 2-polyprenylphenol 6-hydroxylase: KQ248_06015.
5. 2-Polyprenyl-6-hydroxyphenol => 2-Polyprenyl-6-methoxyphenol. 2-Polyprenyl-6-hydroxyphenol + S-Adenosyl-L-methionine <=> 2-Polyprenyl-6-methoxyphenol + S-Adenosyl-L-homocysteine (R08769, EC 2.1.1.222). Catalysed by 2-polyprenyl-6-hydroxyphenyl methylase / 3-demethylubiquinone-9 3-methyltransferase: ubiG (KQ248_17260).
6. 2-Polyprenyl-6-methoxyphenol => 2-Methoxy-6-all-trans-polyprenyl-1,4-benzoquinol. 2-Polyprenyl-6-methoxyphenol + Oxygen <=> 2-Methoxy-6-all-trans-polyprenyl-1,4-benzoquinol + H2O (R12658, EC 1.14.13.-). Catalysed by 2-octaprenyl-6-methoxyphenol hydroxylase: ubiH (KQ248_06010).
7. 2-Methoxy-6-all-trans-polyprenyl-1,4-benzoquinol => 5-Methoxy-2-methyl-3-(all-trans-polyprenyl)benzene-1,4-diol. S-Adenosyl-L-methionine + 2-Methoxy-6-all-trans-polyprenyl-1,4-benzoquinol <=> S-Adenosyl-L-homocysteine + 5-Methoxy-2-methyl-3-(all-trans-polyprenyl)benzene-1,4-diol (R09737, EC 2.1.1.201). Catalysed by demethylmenaquinone methyltransferase / 2-methoxy-6-polyprenyl-1,4-benzoquinol methylase: ubiE (KQ248_02625).
8. 5-Methoxy-2-methyl-3-(all-trans-polyprenyl)benzene-1,4-diol => 3-Demethylubiquinol. 5-Methoxy-2-methyl-3-(all-trans-polyprenyl)benzene-1,4-diol + Reduced acceptor + Oxygen <=> 3-Demethylubiquinol + Acceptor + H2O (R12067, EC 1.14.99.60). Catalysed by 3-demethoxyubiquinol 3-hydroxylase: coq7 (KQ248_01035).
9. 3-Demethylubiquinol => Ubiquinol. S-Adenosyl-L-methionine + 3-Demethylubiquinol <=> S-Adenosyl-L-homocysteine + Ubiquinol (R12657, EC 2.1.1.64). Catalysed by 2-polyprenyl-6-hydroxyphenyl methylase / 3-demethylubiquinone-9 3-methyltransferase: ubiG.

Reaction sequence 2
1. Chorismate <=> 4-Hydroxybenzoate. Reaction R01302 (KQ248_02050), as in step 1 of reaction sequence 1.
2. 4-Hydroxybenzoate + all-trans-Polyprenyl diphosphate => 4-Hydroxy-3-polyprenylbenzoate. Reaction R05000 (ubiA), as in step 2 of reaction sequence 1.
3. 4-Hydroxy-3-polyprenylbenzoate => 2-Polyprenylphenol. Reaction R04985 (ubiD, ubiX), as in step 3 of reaction sequence 1.
4. 2-Polyprenylphenol => 2-Polyprenyl-6-hydroxyphenol. 2-Polyprenylphenol + Prephenate + Acceptor <=> 2-Polyprenyl-6-hydroxyphenol + Phenylpyruvate + CO2 + Reduced acceptor (R13439, EC 1.97.1.15). Catalysed by 2-(all-trans-polyprenyl)phenol 6-hydroxylase (prephenate) UbiU: KQ248_22055; 2-(all-trans-polyprenyl)phenol 6-hydroxylase (prephenate) UbiV: KQ248_22050.
5. 2-Polyprenyl-6-hydroxyphenol => 2-Polyprenyl-6-methoxyphenol. Reaction R08769 (ubiG), as in step 5 of reaction sequence 1.
6. 2-Polyprenyl-6-methoxyphenol => 2-Methoxy-6-all-trans-polyprenyl-1,4-benzoquinol. 2-Polyprenyl-6-methoxyphenol + Prephenate + Acceptor <=> 2-Methoxy-6-all-trans-polyprenyl-1,4-benzoquinol + Phenylpyruvate + CO2 + Reduced acceptor (R13440, EC 1.97.1.15). Catalysed by 2-(all-trans-polyprenyl)phenol 6-hydroxylase (prephenate) UbiU: KQ248_22055; 2-(all-trans-polyprenyl)phenol 6-hydroxylase (prephenate) UbiV: KQ248_22050.
7. 2-Methoxy-6-all-trans-polyprenyl-1,4-benzoquinol => 5-Methoxy-2-methyl-3-(all-trans-polyprenyl)benzene-1,4-diol. Reaction R09737 (ubiE), as in step 7 of reaction sequence 1.
8. 5-Methoxy-2-methyl-3-(all-trans-polyprenyl)benzene-1,4-diol => 3-Demethylubiquinol. 5-Methoxy-2-methyl-3-(all-trans-polyprenyl)benzene-1,4-diol + Prephenate + Acceptor <=> 3-Demethylubiquinol + Phenylpyruvate + CO2 + Reduced acceptor (R13441, EC 1.97.1.15). Catalysed by 2-(all-trans-polyprenyl)phenol 6-hydroxylase (prephenate) UbiU: KQ248_22055; 2-(all-trans-polyprenyl)phenol 6-hydroxylase (prephenate) UbiV: KQ248_22050.
9. 3-Demethylubiquinol => Ubiquinol. Reaction R12657 (ubiG), as in step 9 of reaction sequence 1.

Further reactions
- Chorismate <=> Isochorismate (R01717, EC 5.4.4.2). Catalysed by isochorismate synthase: KQ248_15215.
- 1,4-Dihydroxy-2-naphthoyl-CoA => 1,4-Dihydroxy-2-naphthoate. 1,4-Dihydroxy-2-naphthoyl-CoA + H2O <=> 1,4-Dihydroxy-2-naphthoate + CoA (R07262, EC 3.1.2.28). Catalysed by 1,4-dihydroxy-2-naphthoyl-CoA hydrolase: KQ248_13885.
- Demethylmenaquinol => Menaquinol. Demethylmenaquinol + S-Adenosyl-L-methionine <=> Menaquinol + S-Adenosyl-L-homocysteine (R09736, EC 2.1.1.163). Catalysed by demethylmenaquinone methyltransferase / 2-methoxy-6-polyprenyl-1,4-benzoquinol methylase: ubiE.
- Phylloquinone => Phylloquinol. Phylloquinone + NADH + H+ <=> Phylloquinol + NAD+ (R03816, EC 1.6.5.2). Catalysed by NAD(P)H dehydrogenase (quinone): wrbA (KQ248_19040), wrbA (KQ248_19410).
- Links 2-Polyprenyl-3-methyl-6-methoxy-1,4-benzoquinone and 2-Polyprenyl-3-methyl-5-hydroxy-6-methoxy-1,4-benzoquinone. 2-Polyprenyl-3-methyl-6-methoxy-1,4-benzoquinone + Reduced acceptor + Oxygen <=> 2-Polyprenyl-3-methyl-5-hydroxy-6-methoxy-1,4-benzoquinone + Acceptor + H2O (R08775, EC 1.14.13.-). Catalysed by 3-demethoxyubiquinol 3-hydroxylase: coq7.
- Menaquinone => Menaquinol. Menaquinone + H+ + NADH <=> Menaquinol + NAD+ (R02964, EC 1.6.5.2). Catalysed by NAD(P)H dehydrogenase (quinone): wrbA.
- 3-(4-Hydroxyphenyl)pyruvate => Homogentisate. 3-(4-Hydroxyphenyl)pyruvate + Oxygen <=> Homogentisate + CO2 (R02521, EC 1.13.11.27). Catalysed by 4-hydroxyphenylpyruvate dioxygenase: hppD (KQ248_14630).
- 4-Hydroxybenzoyl-CoA => 4-Hydroxybenzoate. 4-Hydroxybenzoyl-CoA + H2O <=> 4-Hydroxybenzoate + CoA (R01301, EC 3.1.2.23). Catalysed by 4-hydroxybenzoyl-CoA thioesterase: ybgC (KQ248_18945).
- 2-Polyprenyl-6-methoxyphenol + Oxygen <=> 2-Polyprenyl-6-methoxy-1,4-benzoquinone + H2O (R08773, EC 1.14.13.-). Catalysed by 2-octaprenyl-6-methoxyphenol hydroxylase: ubiH.
- 2-Polyprenyl-6-methoxy-1,4-benzoquinone + S-Adenosyl-L-methionine <=> 2-Polyprenyl-3-methyl-6-methoxy-1,4-benzoquinone + S-Adenosyl-L-homocysteine (R08774). Catalysed by demethylmenaquinone methyltransferase / 2-methoxy-6-polyprenyl-1,4-benzoquinol methylase: ubiE.

Other genes on the map
- KQ248_22045: SCP2 sterol-binding domain-containing protein [K24843]

The pathway described above: Ubiquinone and other terpenoid-quinone biosynthesis - Stutzerimonas zhaodongensis
KEGG pathway pzd00130
Class: Metabolism > Metabolism of cofactors and vitamins

Modules complete in this genome
- Ubiquinone biosynthesis, prokaryotes, chorismate (+ polyprenyl-PP) => ubiquinol (M00117)
- Ubiquinone biosynthesis, O2-independent, prokaryotes, chorismate (+ polyprenyl-PP) => ubiquinol (M00989)
